Glycine and Serine Metabolism in Marinimicrobium agarilyticum DSM 16975
Subsystem of EMBL GEMs Marinimicrobium agarilyticum DSM 16975, a genome-scale metabolic model of Marinimicrobium agarilyticum DSM 16975. It holds 7 reactions and 10 genes.
The model file names no subsystems; reactions are grouped by the subsystem or pathway that their identifiers have in BiGG, VMH, KEGG or MetaCyc, so a group may be only a fragment of its pathway.

1. D-serine dehydrogenase (DSERDHr)
   NADP+ + D-Serine ⇌ 2-Aminomalonate semialdehyde + H+ + NADPH  (cytosol)

2. L-serine dehydrogenase (LSERDHr), EC 1.1.1.276
   NADP+ + L-Serine ⇌ 2-Aminomalonate semialdehyde + H+ + NADPH  (cytosol)
   Genes: WP_027328322.1

3. Phosphoglycerate dehydrogenase (PGCD), EC 1.1.1.95
   3-Phospho-D-glycerate + NAD+ → 3-Phosphohydroxypyruvate + H+ + NADH  (cytosol)
   Genes: WP_027329175.1 or WP_027330477.1

4. Phosphoserine transaminase (PSERT), EC 2.6.1.52
   3-Phosphohydroxypyruvate + L-Glutamate → 2-Oxoglutarate + O-Phospho-L-serine  (cytosol)
   Genes: WP_027329174.1

5. Phosphoserine phosphatase (L-serine) (PSP_L), EC 3.1.3.3
   H2O + O-Phospho-L-serine → Phosphate + L-Serine  (cytosol)
   Genes: WP_027328334.1 or WP_027329483.1 or WP_027330403.1 or WP_051235110.1

6. Glycine hydroxymethyltransferase, reversible (GHMT2r), EC 2.1.2.1
   L-Serine + 5,6,7,8-Tetrahydrofolate ⇌ Glycine + H2O + 5,10-Methylenetetrahydrofolate  (cytosol)
   Genes: WP_027328465.1

7. Glycine C-acetyltransferase (GLYAT), EC 2.3.1.37
   Acetyl-CoA + Glycine ⇌ L-2-Amino-3-oxobutanoate + CoA  (cytosol)
   Genes: WP_084645868.1